Organism: Ornithinimicrobium humiphilum. Proteins placed by automatic annotation (unreviewed entries).

Sub-pathway: glutathione from L-cysteine and L-glutamate
Step 2 of 2: glutathione synthase (EC 6.3.2.3). Genes: gshB (FB476_0565, A0A543KKW4)
  gamma-L-glutamyl-L-cysteine + glycine + ATP = glutathione + ADP + phosphate + H(+) [RHEA:13557]

Pathway: glutathione biosynthesis (sulfur metabolism) in Ornithinimicrobium humiphilum.
